One subsystem of EMBL GEMs Halorhodospira halophila SL1, a genome-scale metabolic model of Halorhodospira halophila SL1: 12 reactions and 9 genes.
The model file names no subsystems; reactions are grouped by the subsystem or pathway that their identifiers have in BiGG, VMH, KEGG or MetaCyc, so a group may be only a fragment of its pathway.

1. Formimidoyltransferase cyclodeaminase reversible, EC 4.3.1.4
   2 H+ + 5forthf c => 5,10-Methenyltetrahydrofolate + Ammonium  (cytosol)

2. Methenyltetrahydrofolate cyclohydrolase, EC 3.5.4.9
   H2O + 5,10-Methenyltetrahydrofolate <=> 10-Formyltetrahydrofolate + H+  (cytosol)
   Genes: WP_011813419.1

3. Methylenetetrahydrofolate dehydrogenase (NADP), EC 1.5.1.5
   5,10-Methylenetetrahydrofolate + NADP+ <=> 5,10-Methenyltetrahydrofolate + NADPH  (cytosol)
   Genes: WP_011813419.1

4. Tetrahydrofolate aminomethyltransferase, EC 2.1.2.10
   H2O + 5,10-Methenyltetrahydrofolate => 5-Formyltetrahydrofolate + H+  (cytosol)
   Genes: WP_011813701.1

5. Aminomethyltransferase, EC 2.1.2.10
   5-Formyltetrahydrofolate + H+ => H2O + 5,10-Methenyltetrahydrofolate  (cytosol)
   Genes: WP_081432252.1

6. Glycolaldehyde dehydrogenase, EC 1.2.1.21
   Glycolaldehyde + H2O + NAD+ => Glycolate + 2 H+ + NADH  (cytosol)

7. Formimidoyltransferase cyclodeaminase, EC 4.3.1.4
   L-Glutamate + 5forthf c <=> H+ + 5,6,7,8-Tetrahydrofolate + N-Formimidoyl-L-glutamate  (cytosol)

8. 2-amino-4-hydroxy-6-hydroxymethyldihydropteridine diphosphokinase
   ATP + 2 Amino 4 hydroxy 6 hydroxymethyl 7 8 dihydropteridine => AMP + H+ + 2 Amino 4 hydroxy 6 hydroxymethyl 7 8 dihydropteridine diphosphate  (cytosol)
   Genes: WP_011813481.1 or WP_011815129.1

9. Dihydropteroate synthase, EC 2.5.1.15
   4-Aminobenzoate + 2 Amino 4 hydroxy 6 hydroxymethyl 7 8 dihydropteridine diphosphate => Dihydropteroate + Diphosphate  (cytosol)
   Genes: WP_011814555.1

10. 5 10 methylenetetrahydrofolatereductase  NADPH, EC 1.5.1.20
   2 H+ + 5,10-Methylenetetrahydrofolate + NADPH => 5-Methyltetrahydrofolate + NADP+  (cytosol)
   Genes: WP_011813209.1 or WP_011814460.1

11. Dihydrofolate reductase
   7,8-Dihydrofolate + NADP+ <=> NADPH + Folate  (cytosol)

12. Folate reductase, EC 1.5.1.3
   NADPH + Folate => 7,8-Dihydrofolate + NADP+  (cytosol)
   Genes: WP_011814834.1

Genes: WP_011814555.1, WP_011814834.1, WP_081432252.1, WP_011813481.1, WP_011815129.1, WP_011813419.1, WP_011813209.1, WP_011814460.1, WP_011813701.1

Subsystem: Folate Metabolism